One subsystem of AGORA2 Reyranella massiliensis 521, a genome-scale metabolic model of Reyranella massiliensis 521, version 2.01: 235 reactions (part 2 of 2).

- glycogen, structure 2 (glycogenin-1,6-{7[1,4-Glc], 4[1,4-Glc]}) [extracellular space] ⇌ glycogen, structure 2 (glycogenin-1,6-{7[1,4-Glc], 4[1,4-Glc]}) [periplasm]. glycogen, structure 2 (glycogenin-1,6-{7[1,4-Glc], 4[1,4-Glc]}) diffusion extracellular to periplasm, no gene assigned.
- glycogen, structure 4 (glycogenin-1,6-{2[1,4-Glc], [1,4-Glc]}) [extracellular space] ⇌ glycogen, structure 4 (glycogenin-1,6-{2[1,4-Glc], [1,4-Glc]}) [periplasm]. glycogen, structure 4 (glycogenin-1,6-{2[1,4-Glc], [1,4-Glc]}) diffusion extracellular to periplasm, no gene assigned.
- glycogen, structure 5 (glycogenin-2[1,4-Glc]) [extracellular space] ⇌ glycogen, structure 5 (glycogenin-2[1,4-Glc]) [periplasm]. glycogen, structure 5 (glycogenin-2[1,4-Glc]) diffusion extracellular to periplasm, no gene assigned.
- Glycylleucine [extracellular space] ⇌ Glycylleucine [periplasm]. Glycylleucine diffusion extracellular to periplasm, no gene assigned.
- Glycylleucine [periplasm] + H+ [periplasm] → Glycylleucine [cytosol] + H+ [cytosol]. Transport of Glycylleucine by the Apical Pept1 Amino Acid Transporters, periplasmatic, no gene assigned.
- Glycyl-L-methionine [extracellular space] ⇌ Glycyl-L-methionine [periplasm]. Glycyl-L-methionine diffusion extracellular to periplasm, no gene assigned.
- ATP [cytosol] + Glycyl-L-methionine [periplasm] + H2O [cytosol] → ADP [cytosol] + Glycyl-L-methionine [cytosol] + H+ [cytosol] + phosphate [cytosol]. Glycyl-L-methionine transport via ABC system, periplasmatic, no gene assigned.
- Glycylphenylalanine [extracellular space] ⇌ Glycylphenylalanine [periplasm]. Glycylphenylalanine diffusion extracellular to periplasm, no gene assigned.
- ATP [cytosol] + Glycylphenylalanine [periplasm] + H2O [cytosol] → ADP [cytosol] + Glycylphenylalanine [cytosol] + H+ [cytosol] + phosphate [cytosol]. Glycyl-L-phenylalanine transport via ABC system, periplasmatic, no gene assigned.
- Glycylproline [extracellular space] ⇌ Glycylproline [periplasm]. Glycylproline diffusion extracellular to periplasm, no gene assigned.
- ATP [cytosol] + Glycylproline [periplasm] + H2O [cytosol] → ADP [cytosol] + Glycylproline [cytosol] + H+ [cytosol] + phosphate [cytosol]. Glycyl-L-proline transport via ABC system, periplasmatic, no gene assigned.
- Glycyl-L-tyrosine [extracellular space] ⇌ Glycyl-L-tyrosine [periplasm]. Glycyl-L-tyrosine diffusion extracellular to periplasm, no gene assigned.
- ATP [cytosol] + Glycyl-L-tyrosine [periplasm] + H2O [cytosol] → ADP [cytosol] + Glycyl-L-tyrosine [cytosol] + H+ [cytosol] + phosphate [cytosol]. Glycyl-L-tyrosine transport via ABC system, periplasmatic, no gene assigned.
- H2O [extracellular space] ⇌ H2O [periplasm]. Water diffusion extracellular to periplasm, no gene assigned.
- H2O [periplasm] ⇌ H2O [cytosol]. H2O Transport via Diffusion, periplasmatic, no gene assigned.
- hexanesulfonate [extracellular space] ⇌ hexanesulfonate [periplasm]. hexanesulfonate diffusion extracellular to periplasm, no gene assigned.
- ATP [cytosol] + H2O [cytosol] + hexanesulfonate [periplasm] → ADP [cytosol] + H+ [cytosol] + hexanesulfonate [cytosol] + phosphate [cytosol]. hexanesulfonate transport via ABC system, periplasmatic, no gene assigned.
- ATP [cytosol] + H2O [cytosol] + Hg2+ [cytosol] → ADP [cytosol] + H+ [cytosol] + Hg2+ [periplasm] + phosphate [cytosol]. Mercury (Hg+2) ABC transporter, periplasmatic, no gene assigned.
- Hg2+ [extracellular space] ⇌ Hg2+ [periplasm]. Hg2+ diffusion extracellular to periplasm, no gene assigned.
- L-histidine [extracellular space] ⇌ L-histidine [periplasm]. L-histidine diffusion extracellular to periplasm, no gene assigned.
- ATP [cytosol] + H2O [cytosol] + L-histidine [periplasm] → ADP [cytosol] + H+ [cytosol] + L-histidine [cytosol] + phosphate [cytosol]. L-histidine transport via ABC system, periplasmatic (EC 3.6.3.21), no gene assigned.
- H+ [periplasm] + L-histidine [periplasm] ⇌ H+ [cytosol] + L-histidine [cytosol]. L-histidine reversible transport via proton symport, periplasmatic, no gene assigned.
- Hypoxanthine [extracellular space] ⇌ Hypoxanthine [periplasm]. Hypoxanthine diffusion extracellular to periplasm, no gene assigned.
- Hypoxanthine [periplasm] ⇌ Hypoxanthine [cytosol]. Hypoxanthine Transport, periplasmatic, no gene assigned.
- H+ [extracellular space] ⇌ H+ [periplasm]. proton diffusion extracellular to periplasm, no gene assigned.
- L-isoleucine [extracellular space] ⇌ L-isoleucine [periplasm]. L-isoleucine diffusion extracellular to periplasm, no gene assigned.
- ATP [cytosol] + H2O [cytosol] + L-isoleucine [periplasm] → ADP [cytosol] + H+ [cytosol] + L-isoleucine [cytosol] + phosphate [cytosol]. L-isoleucine transport via ABC system, periplasmatic, no gene assigned.
- Isethionic acid [extracellular space] ⇌ Isethionic acid [periplasm]. Isethionic acid diffusion extracellular to periplasm, no gene assigned.
- ATP [cytosol] + H2O [cytosol] + Isethionic acid [periplasm] → ADP [cytosol] + H+ [cytosol] + Isethionic acid [cytosol] + phosphate [cytosol]. isethionate transport via ABC system, periplasmatic, no gene assigned.
- Isoniazid [extracellular space] ⇌ Isoniazid [periplasm]. Isoniazid diffusion extracellular to periplasm, no gene assigned.
- Isoniazid [periplasm] ⇌ Isoniazid [cytosol]. Isoniazid permease, periplasmatic, no gene assigned.
- potassium [extracellular space] ⇌ potassium [periplasm]. potassium diffusion extracellular to periplasm, no gene assigned.
- D-lactate [extracellular space] ⇌ D-lactate [periplasm]. D-lactate diffusion extracellular to periplasm, no gene assigned.
- H+ [periplasm] + D-lactate [periplasm] ⇌ H+ [cytosol] + D-lactate [cytosol]. D-Lactate Transport via Proton Symport, periplasmatic, no gene assigned.
- L-lactate [extracellular space] ⇌ L-lactate [periplasm]. L-lactate diffusion extracellular to periplasm, no gene assigned.
- H+ [periplasm] + L-lactate [periplasm] ⇌ H+ [cytosol] + L-lactate [cytosol]. L-Lactate Reversible Transport via Proton Symport, periplasmatic, no gene assigned.
- L-cysteate(1-) [extracellular space] ⇌ L-cysteate(1-) [periplasm]. L-cysteate(1-) diffusion extracellular to periplasm, no gene assigned.
- L-cysteate(1-) [periplasm] + ATP [cytosol] + H2O [cytosol] → L-cysteate(1-) [cytosol] + ADP [cytosol] + H+ [cytosol] + phosphate [cytosol]. L-cysteate transport via ABC system, periplasmatic, no gene assigned.
- L-leucine [extracellular space] ⇌ L-leucine [periplasm]. L-leucine diffusion extracellular to periplasm, no gene assigned.
- ATP [cytosol] + H2O [cytosol] + L-leucine [periplasm] → ADP [cytosol] + H+ [cytosol] + L-leucine [cytosol] + phosphate [cytosol]. L-leucine transport via ABC system, periplasmatic, no gene assigned.
- Maltohexaose [extracellular space] ⇌ Maltohexaose [periplasm]. Maltohexaose diffusion extracellular to periplasm, no gene assigned.
- ATP [cytosol] + H2O [cytosol] + Maltohexaose [periplasm] → ADP [cytosol] + H+ [cytosol] + Maltohexaose [cytosol] + phosphate [cytosol]. maltohexaose transport via ABC system, periplasmatic, no gene assigned.
- maltotriose [extracellular space] ⇌ maltotriose [periplasm]. maltotriose diffusion extracellular to periplasm, no gene assigned.
- ATP [cytosol] + H2O [cytosol] + maltotriose [periplasm] → ADP [cytosol] + H+ [cytosol] + maltotriose [cytosol] + phosphate [cytosol]. Maltotriose transport via ABC system, periplasmatic (EC 3.6.3), no gene assigned.
- Maltose [extracellular space] ⇌ Maltose [periplasm]. Maltose diffusion extracellular to periplasm, no gene assigned.
- ATP [cytosol] + H2O [cytosol] + Maltose [periplasm] → ADP [cytosol] + H+ [cytosol] + Maltose [cytosol] + phosphate [cytosol]. maltose transport via ABC system, periplasmatic (EC 3.6.3.19), no gene assigned.
- L-methionyl-L-alanine [extracellular space] ⇌ L-methionyl-L-alanine [periplasm]. L-methionyl-L-alanine diffusion extracellular to periplasm, no gene assigned.
- ATP [cytosol] + H2O [cytosol] + L-methionyl-L-alanine [periplasm] → ADP [cytosol] + H+ [cytosol] + L-methionyl-L-alanine [cytosol] + phosphate [cytosol]. L-methionyl-L-alanine transport via ABC system, periplasmatic, no gene assigned.
- magnesium [extracellular space] ⇌ magnesium [periplasm]. magnesium diffusion extracellular to periplasm, no gene assigned.
- ATP [cytosol] + H2O [cytosol] + magnesium [periplasm] → ADP [cytosol] + H+ [cytosol] + magnesium [cytosol] + phosphate [cytosol]. magnesium transport via ABC system, periplasmatic, no gene assigned.
- magnesium [cytosol] ⇌ magnesium [periplasm]. magnesium transport in/out via permease (no H+), periplasmatic, no gene assigned.
- Mn2+ [extracellular space] ⇌ Mn2+ [periplasm]. Mn2+ diffusion extracellular to periplasm, no gene assigned.
- H+ [periplasm] + Mn2+ [periplasm] → H+ [cytosol] + Mn2+ [cytosol]. manganese transport in via proton symport, periplasmatic, no gene assigned.
- 3-(n-Morpholino)Propanesulfonic Acid [extracellular space] ⇌ 3-(n-Morpholino)Propanesulfonic Acid [periplasm]. 3-(n-Morpholino)Propanesulfonic Acid diffusion extracellular to periplasm, no gene assigned.
- ATP [cytosol] + H2O [cytosol] + 3-(n-Morpholino)Propanesulfonic Acid [periplasm] → ADP [cytosol] + H+ [cytosol] + 3-(n-Morpholino)Propanesulfonic Acid [cytosol] + phosphate [cytosol]. MOPS transport via ABC system, periplasmatic, no gene assigned.
- Menaquinone 7 [extracellular space] ⇌ Menaquinone 7 [periplasm]. Menaquinone 7 diffusion extracellular to periplasm, no gene assigned.
- Menaquinone 7 [periplasm] → Menaquinone 7 [cytosol]. Menaquinone secretion (menaquinone 7), periplasmatic, no gene assigned.
- methanesulfonate [extracellular space] ⇌ methanesulfonate [periplasm]. methanesulfonate diffusion extracellular to periplasm, no gene assigned.
- ATP [cytosol] + H2O [cytosol] + methanesulfonate [periplasm] → ADP [cytosol] + H+ [cytosol] + methanesulfonate [cytosol] + phosphate [cytosol]. methanesulfonate transport via ABC system (periplasm), periplasmatic, no gene assigned.
- Sodium [extracellular space] ⇌ Sodium [periplasm]. Sodium diffusion extracellular to periplasm, no gene assigned.
- H+ [periplasm] + Sodium [cytosol] ⇌ H+ [cytosol] + Sodium [periplasm]. Sodium Proton Antiporter (H:Na Is 1:1), periplasmatic, no gene assigned.
- Ammonium [periplasm] ⇌ Ammonium [cytosol]. Transport of Ammonium ion, periplasmatic, no gene assigned.
- Ammonium [extracellular space] ⇌ Ammonium [periplasm]. Ammonium diffusion extracellular to periplasm, no gene assigned.
- Nitrate [extracellular space] ⇌ Nitrate [periplasm]. Nitrate diffusion extracellular to periplasm, no gene assigned.
- ATP [cytosol] + H2O [cytosol] + Nitrate [periplasm] → ADP [cytosol] + H+ [cytosol] + Nitrate [cytosol] + phosphate [cytosol]. nitrate transport via ABC system, periplasmatic (EC 3.6.3.26), no gene assigned.
- O2 [periplasm] → O2 [cytosol]. O2 transport in via diffusion, periplasmatic, no gene assigned.
- O2 [extracellular space] ⇌ O2 [periplasm]. O2 diffusion extracellular to periplasm, no gene assigned.
- octadecanoate (n-C18:0) [extracellular space] ⇌ octadecanoate (n-C18:0) [periplasm]. octadecanoate (n-C18:0) diffusion extracellular to periplasm, no gene assigned.
- H+ [periplasm] + octadecanoate (n-C18:0) [periplasm] → H+ [cytosol] + octadecanoate (n-C18:0) [cytosol]. Octadecanoate transport via proton symport, periplasmatic, no gene assigned.
- oxalate(2-) [cytosol] → oxalate(2-) [periplasm]. Oxalate secretion by diffusion, periplasmatic, no gene assigned.
- oxalate(2-) [extracellular space] ⇌ oxalate(2-) [periplasm]. oxalate(2-) diffusion extracellular to periplasm, no gene assigned.
- Lead [extracellular space] ⇌ Lead [periplasm]. Lead diffusion extracellular to periplasm, no gene assigned.
- ATP [cytosol] + H2O [cytosol] + Lead [cytosol] → ADP [cytosol] + H+ [cytosol] + Lead [periplasm] + phosphate [cytosol]. Lead (Pb+2) ABC transporter, periplasmatic, no gene assigned.
- Protoheme [extracellular space] ⇌ Protoheme [periplasm]. Protoheme diffusion extracellular to periplasm, no gene assigned.
- ATP [cytosol] + H2O [cytosol] + Protoheme [periplasm] → ADP [cytosol] + H+ [cytosol] + Protoheme [cytosol] + phosphate [cytosol]. Heme transport via ABC system, periplasmatic, no gene assigned.
- L-phenylalanine [extracellular space] ⇌ L-phenylalanine [periplasm]. L-phenylalanine diffusion extracellular to periplasm, no gene assigned.
- H+ [periplasm] + L-phenylalanine [periplasm] ⇌ H+ [cytosol] + L-phenylalanine [cytosol]. L-phenylalanine reversible transport via proton symport, periplasmatic, no gene assigned.
- ATP [cytosol] + H2O [cytosol] + phosphate [periplasm] → ADP [cytosol] + H+ [cytosol] + 2 phosphate [cytosol]. phosphate transport via ABC system, periplasmatic, no gene assigned.
- 3 Sodium [periplasm] + phosphate [periplasm] → 3 Sodium [cytosol] + phosphate [cytosol]. PIt7ir, periplasmatic, no gene assigned.
- phosphate [extracellular space] ⇌ phosphate [periplasm]. hydrogenphosphate diffusion extracellular to periplasm, no gene assigned.
- (R)-Pantothenate [extracellular space] ⇌ (R)-Pantothenate [periplasm]. (R)-Pantothenate diffusion extracellular to periplasm, no gene assigned.
- ATP [cytosol] + H2O [cytosol] + (R)-Pantothenate [periplasm] → ADP [cytosol] + H+ [cytosol] + phosphate [cytosol] + (R)-Pantothenate [cytosol]. Pantothenate transport via ECF transporter, periplasmatic, no gene assigned.
- H+ [cytosol] + Propionate [cytosol] ⇌ H+ [periplasm] + Propionate [periplasm]. Propionate transport via proton symport reversible, periplasmatic, no gene assigned.
- Propionate [extracellular space] ⇌ Propionate [periplasm]. propionate diffusion extracellular to periplasm, no gene assigned.
- L-proline [extracellular space] ⇌ L-proline [periplasm]. L-proline diffusion extracellular to periplasm, no gene assigned.
- L-proline [periplasm] ⇌ L-proline [cytosol]. Transport of Proline via Pat4, periplasmatic, no gene assigned.
- H+ [periplasm] + L-proline [periplasm] → H+ [cytosol] + L-proline [cytosol]. L proline transport in via proton symport, periplasmatic, no gene assigned.
- Putrescine [extracellular space] ⇌ Putrescine [periplasm]. Putrescine diffusion extracellular to periplasm, no gene assigned.
- ATP [cytosol] + H2O [cytosol] + Putrescine [periplasm] → ADP [cytosol] + H+ [cytosol] + phosphate [cytosol] + Putrescine [cytosol]. Putrescine-ABC transport, periplasmatic (EC 3.6.3.31), no gene assigned.
- D-ribose [extracellular space] ⇌ D-ribose [periplasm]. D-ribose diffusion extracellular to periplasm, no gene assigned.
- ATP [cytosol] + H2O [cytosol] + D-ribose [periplasm] → ADP [cytosol] + H+ [cytosol] + phosphate [cytosol] + D-ribose [cytosol]. D-ribose transport via ABC system, periplasmatic (EC 3.6.3.17), no gene assigned.
- L-Rhamnose [extracellular space] ⇌ L-Rhamnose [periplasm]. L-Rhamnose diffusion extracellular to periplasm, no gene assigned.
- H+ [periplasm] + L-Rhamnose [periplasm] ⇌ H+ [cytosol] + L-Rhamnose [cytosol]. L-rhamnose transport via proton symport, periplasmatic, no gene assigned.
- D-glucitol [extracellular space] ⇌ D-glucitol [periplasm]. D-glucitol diffusion extracellular to periplasm, no gene assigned.
- H+ [periplasm] + D-glucitol [periplasm] ⇌ H+ [cytosol] + D-glucitol [cytosol]. D sorbitol transport in via proton symport, periplasmatic, no gene assigned.
- L-serine [extracellular space] ⇌ L-serine [periplasm]. L-serine diffusion extracellular to periplasm, no gene assigned.
- H+ [periplasm] + L-serine [periplasm] ⇌ H+ [cytosol] + L-serine [cytosol]. L-serine reversible transport via proton symport, periplasmatic, no gene assigned.
- sulfate [extracellular space] ⇌ sulfate [periplasm]. sulfate diffusion extracellular to periplasm, no gene assigned.
- H+ [periplasm] + sulfate [periplasm] ⇌ H+ [cytosol] + sulfate [cytosol]. sulfate transport in via proton symport, periplasmatic, no gene assigned.
- Spermidine [extracellular space] ⇌ Spermidine [periplasm]. Spermidine diffusion extracellular to periplasm, no gene assigned.
- ATP [cytosol] + H2O [cytosol] + Spermidine [periplasm] → ADP [cytosol] + H+ [cytosol] + phosphate [cytosol] + Spermidine [cytosol]. spermidine transport via ABC system, periplasmatic (EC 3.6.3.31), no gene assigned.
- Succinate [extracellular space] ⇌ Succinate [periplasm]. Succinate diffusion extracellular to periplasm, no gene assigned.
- H+ [periplasm] + Succinate [periplasm] ⇌ H+ [cytosol] + Succinate [cytosol]. succinate transport via proton symport, periplasmatic, no gene assigned.
- sulfoacetate [extracellular space] ⇌ sulfoacetate [periplasm]. sulfoacetate diffusion extracellular to periplasm, no gene assigned.
- ATP [cytosol] + H2O [cytosol] + sulfoacetate [periplasm] → ADP [cytosol] + H+ [cytosol] + phosphate [cytosol] + sulfoacetate [cytosol]. sulfoacetate transport via ABC system, periplasmatic, no gene assigned.
- Taurine [extracellular space] ⇌ Taurine [periplasm]. Taurine diffusion extracellular to periplasm, no gene assigned.
- ATP [cytosol] + H2O [cytosol] + Taurine [periplasm] → ADP [cytosol] + H+ [cytosol] + phosphate [cytosol] + Taurine [cytosol]. taurine transport via ABC system, periplasmatic (EC 3.6.3.36), no gene assigned.
- Thymidine [extracellular space] ⇌ Thymidine [periplasm]. Thymidine diffusion extracellular to periplasm, no gene assigned.
- H+ [periplasm] + Thymidine [periplasm] ⇌ H+ [cytosol] + Thymidine [cytosol]. Thymidine Transport in via Proton Symport Reversible, periplasmatic, no gene assigned.
- tetradecanoate (n-C14:0) [extracellular space] ⇌ tetradecanoate (n-C14:0) [periplasm]. tetradecanoate (n-C14:0) diffusion extracellular to periplasm, no gene assigned.
- tetradecanoate (n-C14:0) [periplasm] ⇌ tetradecanoate (n-C14:0) [cytosol]. Tetradecanoate (Transport), periplasmatic, no gene assigned.
- Tyr-194 of apo-glycogenin protein (primer for glycogen synthesis) [extracellular space] ⇌ Tyr-194 of apo-glycogenin protein (primer for glycogen synthesis) [periplasm]. Tyr-194 of apo-glycogenin protein (primer for glycogen synthesis) diffusion extracellular to periplasm, no gene assigned.
- L-tyrosine [extracellular space] ⇌ L-tyrosine [periplasm]. L-tyrosine diffusion extracellular to periplasm, no gene assigned.
- H+ [periplasm] + L-tyrosine [periplasm] ⇌ H+ [cytosol] + L-tyrosine [cytosol]. L-tyrosine reversible transport via proton symport, periplasmatic, no gene assigned.
- uracil [extracellular space] ⇌ uracil [periplasm]. uracil diffusion extracellular to periplasm, no gene assigned.
- H+ [periplasm] + uracil [periplasm] ⇌ H+ [cytosol] + uracil [cytosol]. uracil transport in via proton symport reversible, periplasmatic, no gene assigned.
- L-valine [extracellular space] ⇌ L-valine [periplasm]. L-valine diffusion extracellular to periplasm, no gene assigned.
- ATP [cytosol] + H2O [cytosol] + L-valine [periplasm] → ADP [cytosol] + H+ [cytosol] + phosphate [cytosol] + L-valine [cytosol]. L-valine transport via ABC system, periplasmatic, no gene assigned.
- aldehydo-D-xylose [extracellular space] ⇌ aldehydo-D-xylose [periplasm]. aldehydo-D-xylose diffusion extracellular to periplasm, no gene assigned.
- aldehydo-D-xylose [periplasm] ⇌ aldehydo-D-xylose [cytosol]. D-Xylose Reversible Transport, periplasmatic, no gene assigned.

Subsystem: Transport, periplasmatic